Pathway: Histidine metabolism - Mariniplasma anaerobium
KEGG pathway manr00340
Organism: Mariniplasma anaerobium (Prokaryotes > Bacteria > Mycoplasmatota > Mariniplasma)
The steps and any description are KEGG's general ones. This genome's genes are matched to them by orthology.
Class: Metabolism > Amino acid metabolism

## Histidine degradation, histidine => N-formiminoglutamate => glutamate (module M00045, complete in this genome)
1) L-Histidine => Urocanate. L-Histidine <=> Urocanate + Ammonia (R01168, EC 4.3.1.3). Catalysed by histidine ammonia-lyase: hutH1 (MPAN_001600).
2) Urocanate => 4-Imidazolone-5-propanoate. 4-Imidazolone-5-propanoate <=> Urocanate + H2O (R02914, EC 4.2.1.49). Catalysed by urocanate hydratase: hutU (MPAN_001590).
3) 4-Imidazolone-5-propanoate => N-Formimino-L-glutamate. 4-Imidazolone-5-propanoate + H2O <=> N-Formimino-L-glutamate (R02288, EC 3.5.2.7). Catalysed by imidazolonepropionase: hutI (MPAN_001570).
4) N-Formimino-L-glutamate => N-Formyl-L-glutamate. Reaction R02286. No gene is listed for this step.
5) N-Formyl-L-glutamate => L-Glutamate. Reaction R00525. No gene is listed for this step.
Alternative to steps 4-5: N-Formimino-L-glutamate <=> L-Glutamate. 5-Formiminotetrahydrofolate + L-Glutamate <=> Tetrahydrofolate + N-Formimino-L-glutamate (R02287, EC 2.1.2.5). Catalysed by glutamate formiminotransferase / 5-formyltetrahydrofolate cyclo-ligase: MPAN_001580.

## Modules complete in this genome
Histidine degradation, histidine => N-formiminoglutamate => glutamate (M00045)
